Ubiquinone and other terpenoid-quinone biosynthesis - Pyrobaculum neutrophilum
KEGG pathway tne00130
Organism: Pyrobaculum neutrophilum (Prokaryotes > Archaea > Thermoproteota > Pyrobaculum)
Genes are placed on KEGG's reference pathway by orthology. The organism may not use every step.
Class: Metabolism > Metabolism of cofactors and vitamins

Ubiquinone (UQ), also called coenzyme Q, and plastoquinone (PQ) are electron carriers in oxidative phosphorylation and photosynthesis, respectively. The quinoid nucleus of ubiquinone is derived from the shikimate pathway; 4-hydroxybenzoate is directly formed from chorismate in bacteria, while it can be formed from either chorismate or tyrosine in yeast. The following biosynthesis of terpenoid moiety involves reactions of prenylation, decarboxylation, and three hydroxylations alternating with three methylations. The order of these reactions are somewhat different between bacteria and yeast. Phylloquinone (vitamin K1), menaquinone (vitamin K2), and tocopherol (vitamin E) are fat-soluble vitamins. Phylloquinone is a compound present in all photosynthetic plants serving as a cofactor for photosystem I-mediated electron transport. Menaquinone is an obligatory component of the electron-transfer pathway in bacteria.

Menaquinone biosynthesis, modified futalosine pathway (module M00931, partly present)
1) Chorismate => 3-[(1-Carboxyvinyl)oxy]benzoate. Reaction R10666. No gene is listed for this step.
2) 3-[(1-Carboxyvinyl)oxy]benzoate => 6-Amino-6-deoxyfutalosine. S-Adenosyl-L-methionine + 3-[(1-Carboxyvinyl)oxy]benzoate + H2O <=> 6-Amino-6-deoxyfutalosine + L-Methionine + HCO3- (R10667, EC 2.5.1.120). Catalysed by aminodeoxyfutalosine synthase: Tneu_0222.
3) 6-Amino-6-deoxyfutalosine => Dehypoxanthine futalosine. Reaction R10668. No gene is listed for this step.
4) Dehypoxanthine futalosine => Cyclic dehypoxanthine futalosine. Dehypoxanthine futalosine + S-Adenosyl-L-methionine <=> Cyclic dehypoxanthine futalosine + 5'-Deoxyadenosine + L-Methionine (R08588, EC 1.21.98.1). Catalysed by cyclic dehypoxanthinyl futalosine synthase: Tneu_0223.
5) Cyclic dehypoxanthine futalosine => 1,4-Dihydroxy-6-naphthoate. Cyclic dehypoxanthine futalosine <=> 1,4-Dihydroxy-6-naphthoate + Glycerone (R08589, EC 4.1.99.29). Catalysed by 5,8-dihydroxy-2-naphthoate synthase: Tneu_0535.

Further reactions
* 4-Hydroxybenzoate + all-trans-Polyprenyl diphosphate => 4-Hydroxy-3-polyprenylbenzoate. all-trans-Polyprenyl diphosphate + 4-Hydroxybenzoate <=> 4-Hydroxy-3-polyprenylbenzoate + Diphosphate (R05000, EC 2.5.1.39). Catalysed by 4-hydroxybenzoate polyprenyltransferase: Tneu_1512.
* 2-Methoxy-6-all-trans-polyprenyl-1,4-benzoquinol => 5-Methoxy-2-methyl-3-(all-trans-polyprenyl)benzene-1,4-diol. S-Adenosyl-L-methionine + 2-Methoxy-6-all-trans-polyprenyl-1,4-benzoquinol <=> S-Adenosyl-L-homocysteine + 5-Methoxy-2-methyl-3-(all-trans-polyprenyl)benzene-1,4-diol (R09737, EC 2.1.1.201). Catalysed by demethylmenaquinone methyltransferase / 2-methoxy-6-polyprenyl-1,4-benzoquinol methylase: Tneu_1480.
* Demethylmenaquinol => Menaquinol. Demethylmenaquinol + S-Adenosyl-L-methionine <=> Menaquinol + S-Adenosyl-L-homocysteine (R09736, EC 2.1.1.163). Catalysed by demethylmenaquinone methyltransferase / 2-methoxy-6-polyprenyl-1,4-benzoquinol methylase: Tneu_1480.
* 4-Hydroxy-3-polyprenylbenzoate => 2-Polyprenylphenol. 2-Polyprenylphenol + CO2 <=> 4-Hydroxy-3-polyprenylbenzoate (R04985, EC 4.1.1.98). Catalysed by 4-hydroxy-3-polyprenylbenzoate decarboxylase: Tneu_0773; flavin prenyltransferase: Tneu_0607.
* 2-Polyprenyl-6-methoxy-1,4-benzoquinone + S-Adenosyl-L-methionine <=> 2-Polyprenyl-3-methyl-6-methoxy-1,4-benzoquinone + S-Adenosyl-L-homocysteine (R08774). Catalysed by demethylmenaquinone methyltransferase / 2-methoxy-6-polyprenyl-1,4-benzoquinol methylase: Tneu_1480.
